Tetrahydrofolate interconversion in Lonsdalea quercina

Class: One-carbon metabolism. Proteins placed by automatic annotation (unreviewed entries).

Member: glycine hydroxymethyltransferase (EC 2.1.2.1). Genes: glyA (SAMN02982996_03136, A0A1H4FNU0)
  (6R)-5,10-methylene-5,6,7,8-tetrahydrofolate + glycine + H2O = (6S)-5,6,7,8-tetrahydrofolate + L-serine [RHEA:15481]
Member: methylenetetrahydrofolate reductase (NADH) (EC 1.5.1.54); methylenetetrahydrofolate reductase [NAD(P)H] (EC 1.5.1.20). Genes: SAMN02982996_02795 (A0A1H4EU58)
  (6S)-5-methyl-5,6,7,8-tetrahydrofolate + NAD(+) = (6R)-5,10-methylene-5,6,7,8-tetrahydrofolate + NADH + H(+) [RHEA:19821]
Member: methenyltetrahydrofolate cyclohydrolase (EC 3.5.4.9); methylenetetrahydrofolate dehydrogenase (NADP(+)) (EC 1.5.1.5). Genes: folD (SAMN02982996_01346, A0A1H3ZWT9)
  (6R)-5,10-methenyltetrahydrofolate + H2O = (6R)-10-formyltetrahydrofolate + H(+) [RHEA:23700]
  (6R)-5,10-methylene-5,6,7,8-tetrahydrofolate + NADP(+) = (6R)-5,10-methenyltetrahydrofolate + NADPH [RHEA:22812]
